MapMan bin: Coenzyme metabolism > tetrapyrrol biosynthesis > 5-aminolevulinic acid formation
Species: Quercus lobata
Database: MapMan bin assignment (PLAZA 5.0)
Identifier: 7.12.1
Parent bin: Coenzyme metabolism > tetrapyrrol biosynthesis
Child terms with annotated genes: Coenzyme metabolism > tetrapyrrol biosynthesis > 5-aminolevulinic acid formation > glutamyl-tRNA synthetase (GluRS) (2); Coenzyme metabolism > tetrapyrrol biosynthesis > 5-aminolevulinic acid formation > glutamyl-tRNA reductase (2); Coenzyme metabolism > tetrapyrrol biosynthesis > 5-aminolevulinic acid formation > glutamyl-tRNA reductase regulation (1); Coenzyme metabolism > tetrapyrrol biosynthesis > 5-aminolevulinic acid formation > glutamate-1-semialdehyde-2,1-aminomutase (1)

Coenzyme metabolism > tetrapyrrol biosynthesis > 5-aminolevulinic acid formation > glutamyl-tRNA synthetase (GluRS) (2):
LOC115968170, QL04p064927

Coenzyme metabolism > tetrapyrrol biosynthesis > 5-aminolevulinic acid formation > glutamyl-tRNA reductase (2):
LOC115971094, LOC115968866

Coenzyme metabolism > tetrapyrrol biosynthesis > 5-aminolevulinic acid formation > glutamyl-tRNA reductase regulation (1):
- FLU (Tetratricopeptide repeat (TPR)-like superfamily protein)

Coenzyme metabolism > tetrapyrrol biosynthesis > 5-aminolevulinic acid formation > glutamate-1-semialdehyde-2,1-aminomutase (1):
LOC115968399
